Man2c1
Organism: Mus musculus (translated from human by orthology)
Evidence: text mining, prediction, high-throughput screens or automatic expansion of pathway diagrams; not curated as such by hand
Identifier: Q91W89
Protein name: Alpha-mannosidase 2C1

Text-mined or predicted regulation:
1. E2f4 (Transcription factor E2F4) regulates transcription of Man2c1 [HTRIdb, PAZAR, DoRothEA confidence D; PMID 17531812]
2. Transcription factors without a cited paper, each regulates transcription of Man2c1: Ctcf, Ets1, Hnf4a, Stat1, Tfap2c [PAZAR, DoRothEA confidence D]; Elk1, Rara, Six5, Srf, Tgif2 [ReMap, DoRothEA confidence D]; Gabpa [ENCODE-proximal]